Teichoic acid biosynthesis - Aeromonas rivuli
KEGG pathway ariv00552
Organism: Aeromonas rivuli (Prokaryotes > Bacteria > other Gammaproteobacteria > Aeromonas)
Projected from a reference pathway through KEGG orthologs, so not all of it need apply to this organism.
Class: Metabolism > Glycan biosynthesis and metabolism

Teichoic acids (TAs) are a class of cell surface glycopolymers found in the cell wall of Gram-positive bacteria. They are anionic polymers consisting of glycerol phosphate (GroP) or ribitol phosphate (RboP) repeat units linked by phosphodiester bonds. There are two types of teichoic acids: wall teichoic acid (WTA), which is attached to peptidoglycan by a disaccharide linkage unit, and lipoteichoic acid (LTA), which is attached to the plasma membrane by the Glc-DAG anchor. The repat units of both WTA and LTA may further be modified by glycosyl residues and/or D-alanine esters, generating structural variations.

Reactions
  di-trans,poly-cis-Undecaprenyl diphosphate => di-trans,poly-cis-Undecaprenyl phosphate. di-trans,poly-cis-Undecaprenyl diphosphate + H2O <=> di-trans,poly-cis-Undecaprenyl phosphate + Orthophosphate (R05627, EC 3.6.1.27). Catalysed by undecaprenyl-diphosphatase: bacA (KYK33_18940); undecaprenyl-diphosphatase: KYK33_16320.
  UDP-N-acetyl-alpha-D-glucosamine => UDP-2-acetamido-4-dehydro-2,6-dideoxyglucose. UDP-N-acetyl-alpha-D-glucosamine <=> UDP-2-acetamido-4-dehydro-2,6-dideoxyglucose + H2O (R10266, EC 4.2.1.135). Catalysed by UDP-N-acetylglucosamine 4,6-dehydratase: KYK33_13460.
